Organism: Bacteroides nordii CL02T12C05
Category: Metabolite Pathway / Metabolic
Propagated by homology from SMP0002072

Description:
Thiosulfate sulfurtransferase (also known as rhodanese) can facilitate the transfer of a sulfur atom from sulfur donors to nucleophilic sulfur acceptors, and it has been found in many major phyla (prokaryotic and eukaryotic). The role of thiosulfate sulfurtransferase might be the detoxification of cyanide in both bacteria and mammals, or it might also involve in formation of prosthetic groups in iron-sulfur proteins. In this pathway, thiosulfate and hydrogen cyanide have been catalyzed by thiosulfate sulfurtransferase to form thiocyanate and sulfite. Sulfite is used in later sulfur metabolism.

Proteins:
Spermidine/putrescine import ATP-binding protein PotA

Genes in the diagram:
HMPREF1068_00750, HMPREF1068_00881, HMPREF1068_04139, HMPREF1068_02902, potA

Compounds and other labels in the diagram:
Adenosine diphosphate; Adenosine triphosphate; Hydrogen cyanide; Hydrogen Ion; Phosphate; Protein; Sulfite; Thiocyanate; Thiosulfate; Water

Pathway: Thiosulfate Disproportionation III (SMP0477377, PW498920)